Organism: Lonicera japonica
Source: MapMan bin assignment (PLAZA 5.0)

Genes assigned to this bin (1):
- Lj7C667T4

MapMan bin: Protein modification > phosphorylation > protein kinase (VPS15)
Identifier: 18.4.18
Parent bin: Protein modification > phosphorylation
